Organism: Gallus gallus

Inferred computationally, by protein orthology, from the curated human pathway; names of forms and residue numbers follow that pathway's proteins.

Steps in order:

1. Ligation of DNA and formation of Holliday structures following repair synthesis
Equation: Extended D-Loop:p-MRN:p-S1981,Ac-K3016-ATM:KAT5:EXO1,DNA2:BLM,WRN:p-S990,Ac-K1249-BRIP1:p-BRCA1-C complex:PALB2:p-T3387-BRCA2:SEM1:p-T309-RAD51:RAD51AP1:CX3 complex => Holliday Junction:p-MRN:p-S1981,Ac-K3016-ATM:KAT5:EXO1,DNA2:BLM,WRN:p-S990,Ac-K1249-BRIP1:p-BRCA1-C complex:PALB2:p-T3387-BRCA2:SEM1:p-T309-RAD51:RAD51AP1:CX3 complex
Compartment: nucleoplasm
Where:
  Extended D-Loop:p-MRN:p-S1981,Ac-K3016-ATM:KAT5:EXO1,DNA2:BLM,WRN:p-S990,Ac-K1249-BRIP1:p-BRCA1-C complex:PALB2:p-T3387-BRCA2:SEM1:p-T309-RAD51:RAD51AP1:CX3 complex = complex of Extended D-Loop:p-MRN:p-S1981,Ac-K3016-ATM:KAT5:EXO1,DNA2:BLM,WRN:p-S990,Ac-K1249-BRIP1:p-BRCA1-C complex:PALB2:p-T3387-BRCA2:SEM1:p-T309-RAD51:RAD51AP1, CX3 complex
  Extended D-Loop:p-MRN:p-S1981,Ac-K3016-ATM:KAT5:EXO1,DNA2:BLM,WRN:p-S990,Ac-K1249-BRIP1:p-BRCA1-C complex:PALB2:p-T3387-BRCA2:SEM1:p-T309-RAD51:RAD51AP1 = complex of p-MRN, phospho-ATM, A0A8V0X4Y2, Extended D-loop, BCDX2 complex, EXO1,DNA2:BLM,WRN, BRCA1-C complex:PALB2:p-T3387-BRCA2:SEM1:p-T309-RAD51:RAD51AP1, p-S990,Ac-K1249-BRIP1
  p-MRN = complex of RAD50, MRE11, p-S343-NBN
  p-S343-NBN: with O-phospho-L-serine at 343
  phospho-ATM: with O-phospho-L-serine at 1981, N6-acetyl-L-lysine at 3016
  BCDX2 complex = complex of XRCC2, RAD51B, RAD51C, RAD51D
  EXO1,DNA2:BLM,WRN = any of DNA2:BLM:TOP3A:RMI1:RMI2, EXO1:BLM,WRN, DNA2:WRN
  DNA2:BLM:TOP3A:RMI1:RMI2 = complex of DNA2, BLM:TOP3A:RMI1:RMI2
  BLM:TOP3A:RMI1:RMI2 = complex of TOP3A, RMI2, RMI1, BLM
  EXO1:BLM,WRN = complex of EXO1, BLM,WRN
  BLM,WRN = any of BLM, WRN
  DNA2:WRN = complex of DNA2, WRN
  BRCA1-C complex:PALB2:p-T3387-BRCA2:SEM1:p-T309-RAD51:RAD51AP1 = complex of BRCA1-C complex, RAD51AP1, SEM1:p-T3387-BRCA2:p-T309-RAD51 complex, PALB2
  BRCA1-C complex = complex of p-S327,T847,T859-RBBP8 homotetramer, p-5S-BRCA1:p-2T-BARD1
  p-S327,T847,T859-RBBP8 homotetramer = complex of 4 phospho-RBBP8 {O-phospho-L-serine at 327, O-phospho-L-threonine at 847, O-phospho-L-threonine at 859}
  p-5S-BRCA1:p-2T-BARD1 = any of p-5S-BRCA1:p-2T-BARD1, K6PolyUb,p-5S-BRCA1:K6PolyUb,p-2T-BARD1
  K6PolyUb,p-5S-BRCA1:K6PolyUb,p-2T-BARD1 = complex of phospho-BRCA1 {O-phospho-L-serine at 988, O-phospho-L-serine at 1387, O-phospho-L-serine at 1423, O-phospho-L-serine at 1457, O-phospho-L-serine at 1524, ubiquitinylated lysine}, phospho-BARD1 {ubiquitinylated lysine, O-phospho-L-threonine at 714, O-phospho-L-threonine at 734}
  SEM1:p-T3387-BRCA2:p-T309-RAD51 complex = complex of 6 p-T309-RAD51 (RAD51A), p-T3387-BRCA2:SEM1
  p-T309-RAD51 (RAD51A): with O-phospho-L-threonine at 309
  p-T3387-BRCA2:SEM1 = complex of phospho-BRCA2, Ghost homologue of SEM1
  phospho-BRCA2: with O-phospho-L-threonine at 3387
  p-S990,Ac-K1249-BRIP1: with O-phospho-L-serine at 990, N6-acetyl-L-lysine at 1249
  CX3 complex = complex of RAD51C, XRCC3
  Holliday Junction:p-MRN:p-S1981,Ac-K3016-ATM:KAT5:EXO1,DNA2:BLM,WRN:p-S990,Ac-K1249-BRIP1:p-BRCA1-C complex:PALB2:p-T3387-BRCA2:SEM1:p-T309-RAD51:RAD51AP1:CX3 complex = complex of CX3 complex, Holliday Junction:p-MRN:p-S1981,Ac-K3016-ATM:KAT5:EXO1,DNA2:BLM,WRN:p-S990,Ac-K1249-BRIP1:p-BRCA1-C complex:PALB2:p-T3387-BRCA2:p-T309-RAD51:RAD51AP1
  Holliday Junction:p-MRN:p-S1981,Ac-K3016-ATM:KAT5:EXO1,DNA2:BLM,WRN:p-S990,Ac-K1249-BRIP1:p-BRCA1-C complex:PALB2:p-T3387-BRCA2:p-T309-RAD51:RAD51AP1 = complex of p-MRN, phospho-ATM, A0A8V0X4Y2, BCDX2 complex, EXO1,DNA2:BLM,WRN, BRCA1-C complex:PALB2:p-T3387-BRCA2:SEM1:p-T309-RAD51:RAD51AP1, Holliday Junction, p-S990,Ac-K1249-BRIP1
Evidence (PubMed): 20965415
Follows, from another pathway: D-loop extension by DNA polymerases
Next: step 2

2. Cleavage of Holliday junctions by GEN1 or SLX1A:SLX4:MUS81:EME1,(MUS81:EME2)
Equation: Holliday Junction:p-MRN:p-S1981,Ac-K3016-ATM:KAT5:EXO1,DNA2:BLM,WRN:p-S990,Ac-K1249-BRIP1:p-BRCA1-C complex:PALB2:p-T3387-BRCA2:SEM1:p-T309-RAD51:RAD51AP1:CX3 complex => Cleaved Holliday Junction:p-MRN:p-S1981,Ac-K3016-ATM:KAT5:EXO1,DNA2:BLM,WRN:p-BRCA1-C complex:PALB2:p-T3387-BRCA2:SEM1:p-T309-RAD51:RAD51AP1:CX3 complex
Compartment: nucleoplasm
Catalyst: SLX1A:SLX4:MUS81:EME1,(MUS81:EME2),GEN1, DNA endonuclease activity
Where:
  Cleaved Holliday Junction:p-MRN:p-S1981,Ac-K3016-ATM:KAT5:EXO1,DNA2:BLM,WRN:p-BRCA1-C complex:PALB2:p-T3387-BRCA2:SEM1:p-T309-RAD51:RAD51AP1:CX3 complex = complex of CX3 complex, Cleaved Holliday Junction:p-MRN:p-S1981,Ac-K3016-ATM:KAT5:EXO1,DNA2:BLM,WRN:p-BRCA1-C complex:PALB2:p-T3387-BRCA2:p-T309-RAD51:RAD51AP1
  Cleaved Holliday Junction:p-MRN:p-S1981,Ac-K3016-ATM:KAT5:EXO1,DNA2:BLM,WRN:p-BRCA1-C complex:PALB2:p-T3387-BRCA2:p-T309-RAD51:RAD51AP1 = complex of cleaved Holliday structure, p-MRN, phospho-ATM, A0A8V0X4Y2, BCDX2 complex, EXO1,DNA2:BLM,WRN, BRCA1-C complex:PALB2:p-T3387-BRCA2:SEM1:p-T309-RAD51:RAD51AP1, p-S990,Ac-K1249-BRIP1
  SLX1A:SLX4:MUS81:EME1,(MUS81:EME2),GEN1 = any of SLX1A:SLX4:MUS81:EME1,(MUS81:EME2), GEN1
  SLX1A:SLX4:MUS81:EME1,(MUS81:EME2) = complex of SLX1A:SLX4, Ghost homologue of MUS81:EME1, (MUS81:EME2)
  SLX1A:SLX4 = complex of LOC424727, SLX4
Evidence (PubMed): 24831703, 24076221

3. FIRRM binds FIGNL1
Equation: FIGNL1 + FIRRM => FIRRM:FIGNL1
Compartment: nucleoplasm
Where:
  FIRRM:FIGNL1 = complex of FIGNL1, FIRRM
Evidence (PubMed): 29608566, 23754376
Next: step 4

4. FIGNL1 binds RAD51
Equation: FIRRM:FIGNL1 + Holliday Junction:p-MRN:p-S1981,Ac-K3016-ATM:KAT5:EXO1,DNA2:BLM,WRN:p-S990,Ac-K1249-BRIP1:p-BRCA1-C complex:PALB2:p-T3387-BRCA2:SEM1:p-T309-RAD51:RAD51AP1:CX3 complex => Holliday Junction:p-MRN:p-S1981,Ac-K3016-ATM:KAT5:EXO1,DNA2:BLM,WRN:p-S990,Ac-K1249-BRIP1:p-BRCA1-C complex:PALB2:p-T3387-BRCA2:SEM1:FIRRM:FIGNL1:p-T309-RAD51:RAD51AP1:CX3 complex
Compartment: nucleoplasm
Where:
  Holliday Junction:p-MRN:p-S1981,Ac-K3016-ATM:KAT5:EXO1,DNA2:BLM,WRN:p-S990,Ac-K1249-BRIP1:p-BRCA1-C complex:PALB2:p-T3387-BRCA2:SEM1:FIRRM:FIGNL1:p-T309-RAD51:RAD51AP1:CX3 complex = complex of FIRRM:FIGNL1, Holliday Junction:p-MRN:p-S1981,Ac-K3016-ATM:KAT5:EXO1,DNA2:BLM,WRN:p-S990,Ac-K1249-BRIP1:p-BRCA1-C complex:PALB2:p-T3387-BRCA2:SEM1:p-T309-RAD51:RAD51AP1:CX3 complex
Evidence (PubMed): 29608566, 23754376

Participating genes (30): A0A8V0X4Y2, ATM, BARD1, BLM, BRCA1, BRCA2, BRIP1, DNA2, EXO1, FIGNL1, FIRRM, GEN1, LOC424727, MRE11, NBN, PALB2, RAD50, RAD51A, RAD51AP1, RAD51B, RAD51C, RAD51D, RBBP8, RMI1, RMI2, SLX4, TOP3A, WRN, XRCC2, XRCC3

Name of the pathway: Resolution of D-loop Structures through Holliday Junction Intermediates
Reactome R-GGA-5693568

Part of: Resolution of D-Loop Structures

Evidence (PubMed): 14527420, 24831703, 24509834, 29608566, 24371268, 22645308, 24076221, 14685245, 19596236, 23754376, 23509288